One subsystem of EMBL GEMs Tranquillimonas alkanivorans DSM 19547, a genome-scale metabolic model of Tranquillimonas alkanivorans DSM 19547: 3 reactions and 6 genes.
The model file names no subsystems; reactions are grouped by the subsystem or pathway that their identifiers have in BiGG, VMH, KEGG or MetaCyc, so a group may be only a fragment of its pathway.

reaction | equation | compartment | EC | gene rule | PMID
Pyruvate carboxylase | ATP + Bicarbonate + Pyruvate => ADP + H+ + Oxaloacetate + Phosphate | cytosol | 6.4.1.1 | WP_093422864.1 | -
Pyruvate dehydrogenase (dihydrolipoamide dehydrogenase) reversible | NAD+ + Dihydrolipoamide => H+ + NADH + Lipoamide | cytosol | 1.8.1.4 | WP_093419835.1 or WP_093420206.1 or WP_093423422.1 or WP_093423733.1 | -
Oxoglutarate dehydrogenase (lipoamide) | 2-Oxoglutarate + H+ + Lipoamide <=> CO2 + S Succinyldihydrolipoamide | cytosol | 1.2.4.2 | WP_093420216.1 | -

Subsystem: TCA cycle